UMP biosynthesis via de novo pathway in Aotus nancymaae

Class: Pyrimidine metabolism. Proteins placed by automatic annotation (unreviewed entries).

Sub-pathway: (S)-dihydroorotate from bicarbonate
Step 2 of 3: aspartate carbamoyltransferase (EC 2.1.3.2); carbamoyl-phosphate synthase (glutamine-hydrolyzing) (EC 6.3.5.5); dihydroorotase (EC 3.5.2.3); carbamoyl-phosphate synthase (ammonia) (EC 6.3.4.16); glutaminase (EC 3.5.1.2). Genes: ENSANAG00000022610.1 (A0A2K5CKV2)
  carbamoyl phosphate + L-aspartate = N-carbamoyl-L-aspartate + phosphate + H(+) [RHEA:20013]
  hydrogencarbonate + L-glutamine + 2 ATP + H2O = carbamoyl phosphate + L-glutamate + 2 ADP + phosphate + 2 H(+) [RHEA:18633]
  (S)-dihydroorotate + H2O = N-carbamoyl-L-aspartate + H(+) [RHEA:24296]
  hydrogencarbonate + NH4(+) + 2 ATP = carbamoyl phosphate + 2 ADP + phosphate + 2 H(+) [RHEA:18029]
  L-glutamine + H2O = L-glutamate + NH4(+) [RHEA:15889]

Sub-pathway: orotate from (S)-dihydroorotate (quinone route)
Step 1 of 1: dihydroorotate dehydrogenase (quinone) (EC 1.3.5.2). Genes: ENSANAG00000021540.1 (A0A2K5CE37)
  (S)-dihydroorotate + a quinone = orotate + a quinol [RHEA:30187]

Sub-pathway: UMP from orotate
Step 2 of 2: orotidine-5'-phosphate decarboxylase (EC 4.1.1.23); orotate phosphoribosyltransferase (EC 2.4.2.10). Genes: ENSANAG00000024565.1 (A0A2K5CXB0)
  orotidine 5'-phosphate + H(+) = UMP + CO2 [RHEA:11596]
  orotidine 5'-phosphate + diphosphate = orotate + 5-phospho-alpha-D-ribose 1-diphosphate [RHEA:10380]

Not placed at a step:
Member: dihydropyrimidine dehydrogenase (NADP(+)) (EC 1.3.1.2). Genes: ENSANAG00000036723.1 (A0A2K5EZG9)
  5,6-dihydrothymine + NADP(+) = thymine + NADPH + H(+) [RHEA:58284]
  5,6-dihydrouracil + NADP(+) = uracil + NADPH + H(+) [RHEA:18093]
